Reactions with no subsystem in unclassified Oscillospiraceae (metagenomic species pangenome msp_0855) (part 2 of 2)
Subsystem of Gut microbiome atlas model msp_0855, a genome-scale metabolic model of unclassified Oscillospiraceae (metagenomic species pangenome msp_0855). It holds 373 reactions.

reaction | equation | compartment | EC | gene rule | PMID
ATP:L-methione S-adenosyltransferase | H2O + ATP + Selenomethionine <-> Phosphate + PPi + Se-Adenosylselenomethionine | cytosol | 2.5.1.6 | - | -
dTDP-6-deoxy-L-mannose:NADP+ 4-oxidoreductase | NADPH + H+ + GDP-4-oxo-L-rhamnose -> NADP + GDP-L-rhamnose | cytosol | 1.1.1.133 | - | -
rxn03282 | NAD + 5beta-Cholestane-3alpha,7alpha,26-triol <-> NADH + H+ + 3alpha,7alpha-Dihydroxy-5beta-cholestan-26-al | cytosol | 1.1.1.1 | - | -
Bilirubin beta-diglucuronide glucuronosohydrolase | 2 H2O + 4 H+ + Bilirubin-bisglucuronoside -> 2 Glucuronate + D-Urobilinogen | cytosol | 3.2.1.31 | - | -
Bilirubin beta-diglucuronide glucuronosohydrolase | 2 H2O + 6 H+ + Bilirubin-bisglucuronoside + Donor <-> 2 Glucuronate + D-Urobilinogen + Oxidized donor | cytosol | 1.-.-.-, 3.2.1.31 | - | -
Undecaprenyl-diphospho-N-acetylmuramoyl-(N-acetylglucosamine)- | ATP + NH3 + Undecaprenyl-diphospho-N-acetylmuramoyl--N-acetylglucosamine-L-ala-D-glu-meso-2-6-diaminopimeloyl-D-ala-D-ala -> ADP + Phosphate + H+ + Undecaprenyl-diphospho-N-acetylmuramoyl-(N-acetylglucosamine)-L-alanyl-D-glutaminyl-meso-2,6-diaminopimeloyl-D-alanyl-D-alanine | cytosol | 6.3.1.2 | - | -
Gal-beta1->3GalNAc-beta1->4Gal-beta1->4Glc-beta1->1'Cer | H2O + GA1 -> Galactose + GA2 | cytosol | 3.2.1.23 | - | -
beta-D-Galactosyl-1,4-beta-D-glucosylceramide | H2O + GA2 -> N-Acetyl-D-chondrosamine + LacCer | cytosol | 3.2.1.52 | - | -
Acylneuraminyl hydrolase | H2O + GQ1 -> Neu5Ac + GT1b | cytosol | 3.2.1.18 | - | -
rxn03467 | H2O + GT1b -> Neu5Ac + GD1b | cytosol | 3.2.1.18 | - | -
rxn03548 | trans-3-Chloro-2-propene-1-ol -> 2 H+ + 3-Chloroallyl aldehyde | cytosol | 1.1.1.1 | - | -
rxn03549 | cis-3-Chloro-2-propene-1-ol -> 2 H+ + 3-Chloroallyl aldehyde | cytosol | 1.1.1.1 | - | -
beta-D-Galactopyranosyl-(13)-N-acetyl-D-hexosamine:phosphate | Phosphate + H+ + Lacto-N-biose <-> N-Acetyl-D-glucosamine + D-Galactose 1-phosphate | cytosol | 2.4.1.211 | - | -
trans-hexaprenyltranstransferase | Isopentenyldiphosphate + all-trans-Hexaprenyl diphosphate -> PPi + all-trans-Heptaprenyl diphosphate | cytosol | 2.5.1.30 | - | -
(R)-2-Hydroxyacid:NADP+ oxidoreductase | NADP + (S)-3-Sulfolactate <-> NADPH + H+ + 3-Sulfopyruvate | cytosol | 1.1.1.272 | - | -
D-xylulose-5-phosphate:thiamin diphosphate | TPP + D-Xylulose5-phosphate <-> Glyceraldehyde3-phosphate + 2-(1,2-Dihydroxyethyl)-TPP | cytosol | 2.2.1.1, 2.2.1.3 | - | -
D-Sedoheptulose-7-phosphate:thiamin diphosphate | TPP + Sedoheptulose7-phosphate <-> ribose-5-phosphate + 2-(1,2-Dihydroxyethyl)-TPP | cytosol | 2.2.1.1 | - | -
CoA:NADP+ oxidoreductase | NADPH + H+ + CoA-disulfide -> NADP + 2 CoA | cytosol | 1.8.1.14 | - | -
di-trans,poly-cis-decaprenyl-diphosphate:isopentenyl-diphosphate | Isopentenyldiphosphate + all trans Decaprenyl diphosphate -> PPi + Bactoprenyl diphosphate | cytosol | 2.5.1.31 | - | -
murein polymerizing transglycosylase 2 (three linked units) | Undecaprenyl-diphospho-N-acetylmuramoyl--N-acetylglucosamine-L-ala-D-glu-meso-2-6-diaminopimeloyl-D-ala-D-ala + two linked disacharide pentapeptide murein units (uncrosslinked, middle of chain) <-> Bactoprenyl diphosphate + three linked disacharide pentapeptide murein units (uncrosslinked, middle of chain) | cytosol | - | - | -
murein crosslinking transpeptidase 1A:(A2pm->D-ala) (periplasm) | three linked disacharide pentapeptide murein units (uncrosslinked, middle of chain) <-> 2 D-Alanine + three disacharide linked murein units (pentapeptide crosslinked tetrapeptide (A2pm->D-ala) tetrapeptide corsslinked tetrapeptide (A2pm->D-ala)) (middle of chain) | cytosol | - | - | -
murein D,D-carboxypeptidase (murein5px4p) (periplasm) | H2O + two disacharide linked murein units, pentapeptide crosslinked tetrapeptide (A2pm->D-ala) (middle of chain) <-> D-Alanine + two disacharide linked murein units, tetrapeptide corsslinked tetrapeptide (A2pm->D-ala) (middle of chain) | cytosol | 3.4.16.4 | - | -
murein D,D-carboxypeptidase (murein5px4px4p) (periplasm) | H2O + three disacharide linked murein units (pentapeptide crosslinked tetrapeptide (A2pm->D-ala) tetrapeptide corsslinked tetrapeptide (A2pm->D-ala)) (middle of chain) <-> D-Alanine + three disacharide linked murein units (tetrapeptide crosslinked tetrapeptide (A2pm->D-ala) & tetrapeptide corsslinked tetrapeptide (A2pm->D-ala)) (middle of chain) | cytosol | 3.4.16.4 | - | -
murein D,D-carboxypeptidase (murein5p5p) (periplasm) | H2O + two linked disacharide pentapeptide murein units (uncrosslinked, middle of chain) <-> D-Alanine + two linked disacharide pentapeptide and tetrapeptide murein units (uncrosslinked, middle of chain) | cytosol | 3.4.16.4 | - | -
murein D,D-carboxypeptidase (murein5p4p) (periplasm) | H2O + two linked disacharide pentapeptide and tetrapeptide murein units (uncrosslinked, middle of chain) <-> D-Alanine + two linked disacharide tetrapeptide murein units (uncrosslinked, middle of chain) | cytosol | 3.4.16.4 | - | -
murein D,D-carboxypeptidase (murein5p3p) (periplasm) | H2O + two linked disacharide pentapeptide and tripeptide murein units (uncrosslinked, middle of chain) <-> D-Alanine + two linked disacharide tetrapeptide and tripeptide murein units (uncrosslinked, middle of chain) | cytosol | 3.4.16.4 | - | -
murein L,D-carboxypeptidase (murein4p4p) (periplasm) | H2O + two linked disacharide tetrapeptide murein units (uncrosslinked, middle of chain) <-> D-Alanine + two linked disacharide tetrapeptide and tripeptide murein units (uncrosslinked, middle of chain) | cytosol | 3.4.17.13 | - | -
murein L,D-carboxypeptidase (murein4p3p) (periplasm) | H2O + two linked disacharide tetrapeptide and tripeptide murein units (uncrosslinked, middle of chain) <-> D-Alanine + two linked disacharide tripeptide murein units (uncrosslinked, middle of chain) | cytosol | 3.4.17.13 | - | -
D-alanine-poly(phosphoribitol) ligase | 45 ATP + 45 D-Alanine + Prenol-45n teichoic acid -> 45 PPi + 45 AMP + Prenol-45n teichoic acid-alanine substituted | cytosol | 6.1.1.13 | - | -
murein D,D-endopeptidase (murein5px4p) (periplasm) | H2O + two disacharide linked murein units, pentapeptide crosslinked tetrapeptide (A2pm->D-ala) (middle of chain) <-> two linked disacharide pentapeptide and tetrapeptide murein units (uncrosslinked, middle of chain) | cytosol | - | - | -
5'-ribonucleotide phosphohydrolase | H2O + 5'-Ribonucleotide -> Phosphate + H+ + Ribonucleoside | cytosol | 3.1.3.5 | - | -
D-glucitol:NADP+ oxidoreductase | NADPH + H+ + L-Sorbose -> NADP + Sorbitol | cytosol | 1.1.1.289 | - | -
FACOAL140(ISO) | ATP + CoA + H+ + fa1 -> PPi + AMP + fa1coa | cytosol | 6.2.1.3 | - | -
FACOAL150(anteiso) | ATP + CoA + H+ + fa4 -> PPi + AMP + fa4coa | cytosol | 6.2.1.3 | - | -
FACOAL150(ISO) | ATP + CoA + H+ + fa3 -> PPi + AMP + fa3coa | cytosol | 6.2.1.3 | - | -
FACOAL160(ISO) | ATP + CoA + H+ + fa6 -> PPi + AMP + fa6coa | cytosol | 6.2.1.3 | - | -
FACOAL170(anteiso) | ATP + CoA + H+ + fa12 -> PPi + AMP + fa12coa | cytosol | 6.2.1.3 | - | -
FACOAL170(ISO) | ATP + CoA + H+ + fa11 -> PPi + AMP + fa11coa | cytosol | 6.2.1.3 | - | -
Chloride:hydrogen-peroxide oxidoreductase | H2O2 + 2 Cl- + 2 RH <-> 2 H2O + 2 RCl | cytosol | 1.11.1.10 | - | -
chloride:hydrogen-peroxide oxidoreductase | H2O2 + Cl- + RH <-> 2 H2O + RCl | cytosol | 1.11.1.10 | - | -
3-Acylpyruvate acylhydrolase | H2O + 3-Acylpyruvate -> Pyruvate + Carboxylic acid + H+ | cytosol | 3.7.1.5 | - | -
Secondary_alcohol:NAD+ oxidoreductase | NADH + H+ + Ketone -> NAD + Secondary alcohol | cytosol | 1.1.1.1 | - | -
primary_alcohol:NADP+ oxidoreductase | NADPH + H+ + RCHO -> NADP + 1-Alcohol | cytosol | 1.1.1.2, 1.1.1.71 | - | -
Orthophosphoric-monoester phosphohydrolase (alkaline optimum) | H2O + Phosphate monoester -> Phosphate + Alcohol + H+ | cytosol | 3.1.3.1, 3.1.3.2 | - | -
Dethiobiotin:sulfur sulfurtransferase | 2 S-Adenosyl-L-methionine + S + Dethiobiotin -> 2 L-Methionine + BIOT + 2 5'-Deoxyadenosine | cytosol | 2.8.1.6 | - | -
Formate acetyltransferase-glycine | S-Adenosyl-L-methionine + Dihydroflavodoxin + [Formate C-acetyltransferase]-glycine <-> L-Methionine + 5'-Deoxyadenosine + Flavodoxin semiquinone + [Formate C-acetyltransferase]-glycin-2-yl radical | cytosol | 1.97.1.4 | - | -
L-Histidinal:NAD+ oxidoreductase | 2 NADH + H+ + L-Histidine -> H2O + 2 NAD + L-Histidinal | cytosol | 1.1.1.23 | - | -
2-Lysophosphatidylcholine acylhydrolase | 2 H2O + Lecithin -> 2 Carboxylic acid + 2 H+ + Glycerophosphocholine | cytosol | 3.1.1.5 | - | -
(S)-2-Hydroxy-acid:oxygen 2-oxidoreductase | O2 + (S)-2-Hydroxyacid -> H2O2 + 2-Oxo acid | cytosol | 1.1.3.15 | - | -
rxn05778 | NADH + NH3 + 2-Oxo acid -> H2O + NAD + alpha-Amino acid | cytosol | 1.4.1.1, 1.4.1.2, 1.4.1.3, 1.4.1.4, 1.4.1.5, 1.4.1.7, 1.4.1.8, 1.4.1.9, 1.4.1.10, 1.4.1.12, 1.4.1.15, 1.4.1.19, 1.4.1.20 | - | -
rxn05779 | NADPH + NH3 + 2-Oxo acid -> H2O + NADP + alpha-Amino acid | cytosol | 1.4.1.1, 1.4.1.2, 1.4.1.3, 1.4.1.4, 1.4.1.5, 1.4.1.7, 1.4.1.8, 1.4.1.9, 1.4.1.10, 1.4.1.12, 1.4.1.15, 1.4.1.19, 1.4.1.20 | - | -
acyl-[acyl-carrier-protein]:NAD+ oxidoreductase | NADH + H+ + trans-2,3-Dehydroacyl-[acyl-carrier protein] -> NAD + Acyl-[acyl-carrier protein] | cytosol | 1.3.1.9 | - | -
NADH:ubiquinone oxidoreductase | NADH + H+ + Q -> NAD + QH2 | cytosol | 1.6.5.3 | - | -
tRNA-uridine uracilmutase | tRNA uridine -> tRNA pseudouridine | cytosol | 5.4.99.12 | - | -
ADP-D-ribosyl-[dinitrogen reductase] ADPribosylhydrolase | H2O + ADP-D-ribosyl-[dinitrogen reductase] <-> ADP-D-ribose + [Dinitrogen reductase] | cytosol | 3.2.2.24 | - | -
rxn06394 | H2O + GM3 -> Neu5Ac + LacCer | cytosol | 3.2.1.18 | - | -
tRNA-guanine:queuine tRNA-ribosyltransferase | Base Q + tRNA guanine -> H+ + Guanine + tRNA queuine | cytosol | 2.4.2.29 | - | -
Monoamide of a dicarboxylic acid amidohydrolase | H2O + Monoamide of a dicarboxylic acid -> NH3 + Dicarboxylate | cytosol | 3.5.1.3 | - | -
(S)-2-haloacid halidohydrolase | H2O + (S)-2-Haloacid <-> 2 H+ + Halide + (R)-2-Hydroxyacid | cytosol | 3.8.1.2, 3.8.1.10 | - | -
Monocarboxylic acid amide amidohydrolase | H2O + Monocarboxylic acid amide -> NH3 + Carboxylic acid | cytosol | 3.5.1.4 | - | -
Aminoacyl-tRNA aminoacylhydrolase | H2O + N-Substituted aminoacyl-tRNA -> H+ + tRNA + N-Substituted amino acid | cytosol | 3.1.1.29 | - | -
Digalactosyl-diacylglycerol galactohydrolase | H2O + DGDG -> Galactose + MGDG | cytosol | 3.2.1.22 | - | -
rxn06760 | H2O + GD1a -> Neu5Ac + GM1 | cytosol | 3.2.1.18 | - | -
D-Galactosyl-N-acetyl-D-galactosaminyl-(N-acetylneuraminyl)-D- | H2O + GM1 -> Galactose + GM2 | cytosol | 3.2.1.23 | - | -
rxn06752 | H2O + GM2 -> Neu5Ac + GA2 | cytosol | 3.2.1.18 | - | -
Cyanoglycoside glucohydrolase | H2O + Cyanoglycoside -> D-Glucose + Cyanohydrin | cytosol | 3.2.1.21 | - | -
rxn06889 | cis-3-Chloro-2-propene-1-ol -> 2 H+ + cis-3-Chloroallyl aldehyde | cytosol | 1.1.1.1 | - | -
Formyl-L-methionyl peptide amidohydrolase | H2O + Formyl-L-methionyl peptide <-> Formate + H+ + Methionyl peptide | cytosol | 3.5.1.88 | - | -
rubredoxin:superoxide oxidoreductase | 2 H+ + O2- + Reduced rubredoxin <-> H2O2 + Oxidized rubredoxin | cytosol | 1.15.1.2 | - | -
rxn07056 | H2O + Amide -> NH3 + Carboxylic acid | cytosol | 3.5.1.1, 3.5.1.2, 3.5.1.3, 3.5.1.4, 3.5.1.5, 3.5.1.6, 3.5.1.12, 3.5.1.19, 3.5.1.20, 3.5.1.29, 3.5.1.30, 3.5.1.35, 3.5.1.38, 3.5.1.42, 3.5.1.43, 3.5.1.44 | - | -
rxn07059 | NH3 + Amide -> H2O + H+ + Amidines | cytosol | 3.5.3.5, 3.5.3.6, 3.5.3.9, 3.5.3.12, 3.5.3.13 | - | -
rxn07846 | 2 GTP <-> 2 PPi + cdiGMP | cytosol | 4.6.1.- | - | -
3-oxoacyl-[acyl-carrier-protein] reductase (n-C12:1) | NADPH + H+ + 3-oxo-cis-dodec-5-enoyl-[acyl-carrier protein] -> NADP + (R)-3-hydroxy-cis-dodec-5-enoyl-[acyl-carrier protein] | cytosol | 1.1.1.100 | - | -
3-oxoacyl-[acyl-carrier-protein] reductase (n-C14:1) | NADPH + H+ + 3-oxo-cis-myristol-7-eoyl-[acyl-carrier protein] -> NADP + (R)-3-hydroxy-cis-myristol-7-eoyl-[acyl-carrier protein] | cytosol | 1.1.1.100 | - | -
3-oxoacyl-[acyl-carrier-protein] reductase (n-C16:1) | NADPH + H+ + 3-oxo-cis-palm-9-eoyl-[acyl-carrier protein] -> NADP + (R)-3-hydroxy-cis-palm-9-eoyl-[acyl-carrier protein] | cytosol | 1.1.1.100 | - | -
3-oxoacyl-[acyl-carrier-protein] reductase (n-C18:0) | NADPH + H+ + 3-Oxooctadecanoyl-[acyl-carrier protein] -> NADP + R-3-Hydroxyoctadecanoyl-acyl-carrierprotein- | cytosol | 1.1.1.100 | - | -
3-oxoacyl-[acyl-carrier-protein] reductase (n-C18:1) | NADPH + H+ + 3-oxo-cis-vacc-11-enoyl-[acyl-carrier protein] -> NADP + (R)-3-hydroxy-cis-vacc-11-enoyl-[acyl-carrier protein] | cytosol | 1.1.1.100 | - | -
3-oxoacyl-[acyl-carrier-protein] reductase (n-C4:0) | NADPH + H+ + Acetoacetyl-ACP -> NADP + (R)-3-Hydroxyacyl-[acyl-carrier protein] | cytosol | 1.1.1.100 | - | -
Biotin synthase | S-Adenosyl-L-methionine + S + Dethiobiotin -> L-Methionine + H+ + BIOT + 5'-Deoxyadenosine | cytosol | 2.8.1.6 | - | -
diacylglycerol kinase (n-C12:0) | ATP + 1,2-Diacyl-sn-glycerol didodecanoyl -> ADP + 1,2-didodecanoyl-sn-glycerol 3-phosphate | cytosol | 2.7.1.107 | - | -
diacylglycerol kinase (n-C14:0) | ATP + 1,2-Diacyl-sn-glycerol ditetradecanoyl -> ADP + 1,2-ditetradecanoyl-sn-glycerol 3-phosphate | cytosol | 2.7.1.107 | - | -
diacylglycerol kinase (n-C14:1) | ATP + 1,2-Diacyl-sn-glycerol ditetradec-7-enoyl -> ADP + 1,2-ditetradec-7-enoyl-sn-glycerol 3-phosphate | cytosol | 2.7.1.107 | - | -
diacylglycerol kinase (n-C16:0) | ATP + 1,2-Diacyl-sn-glycerol dihexadecanoyl -> ADP + 1,2-dihexadecanoyl-sn-glycerol 3-phosphate | cytosol | 2.7.1.107 | - | -
diacylglycerol kinase (n-C16:1) | ATP + 1,2-Diacyl-sn-glycerol dihexadec-9-enoyl -> ADP + 1,2-dihexadec-9-enoyl-sn-glycerol 3-phosphate | cytosol | 2.7.1.107 | - | -
diacylglycerol kinase (n-C18:0) | ATP + 1,2-Diacyl-sn-glycerol dioctadecanoyl -> ADP + 1,2-dioctadecanoyl-sn-glycerol 3-phosphate | cytosol | 2.7.1.107 | - | -
diacylglycerol kinase (n-C18:1) | ATP + 1,2-Diacyl-sn-glycerol dioctadec-11-enoyl -> ADP + 1,2-dioctadec-11-enoyl-sn-glycerol 3-phosphate | cytosol | 2.7.1.107 | - | -
enoyl-[acyl-carrier-protein] reductase (NADH) (n-C12:1) | NADH + H+ + trans-3-cis-5-dodecenoyl-[acyl-carrier protein] -> NAD + cis-dodec-5-enoyl-[acyl-carrier protein] | cytosol | 1.3.1.9 | - | -
enoyl-[acyl-carrier-protein] reductase (NADH) (n-C14:1) | NADH + H+ + trans-3-cis-7-myristoleoyl-[acyl-carrier protein] -> NAD + Tetradecenoyl-ACP | cytosol | 1.3.1.9 | - | -
enoyl-[acyl-carrier-protein] reductase (NADH) (n-C16:1) | NADH + H+ + trans-3-cis-9-palmitoleoyl-[acyl-carrier protein] -> NAD + Hexadecenoyl-ACP | cytosol | 1.3.1.9 | - | -
enoyl-[acyl-carrier-protein] reductase (NADH) (n-C18:0) | NADH + H+ + trans-octadec-2-enoyl-[acyl-carrier protein] -> NAD + Octadecanoyl-ACP | cytosol | 1.3.1.9 | - | -
enoyl-[acyl-carrier-protein] reductase (NADH) (n-C18:1) | NADH + H+ + trans-3-cis-11-vacceoyl-[acyl-carrier protein] -> NAD + Octadecenoyl-ACP | cytosol | 1.3.1.9 | - | -
fatty-acid-CoA ligase (decanoate transport via vectoral Co-A coupling) | ATP + CoA + H+ + Decanoate -> PPi + AMP + Decanoyl-CoA | cytosol | 6.2.1.3 | - | -
fatty-acid-CoA ligase (hexanoate transport via vectoral Co-A coupling) | ATP + CoA + H+ + Hexanoate -> PPi + AMP + Hexanoyl-CoA | cytosol | 6.2.1.3 | - | -
fatty-acid-CoA ligase (octanoate transport via vectoral Co-A coupling) | ATP + CoA + H+ + octanoate -> PPi + AMP + Octanoyl-CoA | cytosol | 6.2.1.3 | - | -
Glycerophosphodiester phosphodiesterase (Glycerophosphoserine) | H2O + Glycerophosphoserine -> L-Serine + Glycerol-3-phosphate | cytosol | 3.1.4.46 | - | -
2,3-Dihydroxybenzoate:L-serine ligase | ATP + L-Serine + 2,3-Dihydroxybenzoate -> ADP + Phosphate + H+ + 2,3-Dihydroxy-N-benzoyl-L-serine | cytosol | 6.3.2.14 | - | -
2,3-Dihydroxybenzoate:L-serine ligase | ATP + L-Serine + 2,3-Dihydroxybenzoate -> PPi + AMP + 2,3-Dihydroxy-N-benzoyl-L-serine | cytosol | 6.3.2.14 | - | -
Lysophospholipase L1 (2-acylglycerophosphoethanolamine, n-C12:0) (periplasm) | H2O + 1-Acyl-sn-glycero-3-phosphoethanolamine dodecanoyl -> H+ + Glycerophosphoethanolamine + ddca | cytosol | 3.1.1.5 | - | -
Lysophospholipase L1 (2-acylglycerophosphoethanolamine, n-C14:0) (periplasm) | H2O + 1-Acyl-sn-glycero-3-phosphoethanolamine tetradecanoyl -> H+ + Glycerophosphoethanolamine + Myristic acid | cytosol | 3.1.1.5 | - | -
Lysophospholipase L1 (2-acylglycerophosphoethanolamine, n-C14:1) (periplasm) | H2O + 1-Acyl-sn-glycero-3-phosphoethanolamine tetradec-7-enoyl -> H+ + Glycerophosphoethanolamine + tetradecenoate | cytosol | 3.1.1.5 | - | -
Lysophospholipase L1 (2-acylglycerophosphoethanolamine, n-C16:0) (periplasm) | H2O + 1-Acyl-sn-glycero-3-phosphoethanolamine hexadecanoyl -> H+ + Palmitate + Glycerophosphoethanolamine | cytosol | 3.1.1.5 | - | -
Lysophospholipase L1 (2-acylglycerophosphoethanolamine, n-C16:1) (periplasm) | H2O + 1-Acyl-sn-glycero-3-phosphoethanolamine hexadec-9-enoyl -> H+ + Glycerophosphoethanolamine + hexadecenoate | cytosol | 3.1.1.5 | - | -
Lysophospholipase L1 (2-acylglycerophosphoethanolamine, n-C18:0) (periplasm) | H2O + H+ + L-2-Lysophosphatidylethanolamine -> Glycerophosphoethanolamine + ocdca | cytosol | 3.1.1.5 | - | -
Lysophospholipase L1 (2-acylglycerophosphoethanolamine, n-C18:1) (periplasm) | H2O + L-2-Lysophosphatidylethanolamine -> H+ + Glycerophosphoethanolamine + octadecenoate | cytosol | 3.1.1.5 | - | -
Lysophospholipase L1 (2-acylglycerophosphoglycerol, n-C12:0) (periplasm) | H2O + 1-Acyl-sn-glycero-3-phosphoglycerol dodecanoyl -> H+ + ddca + Glycerophosphoglycerol | cytosol | 3.1.1.5 | - | -
Glycerophosphodiester phosphodiesterase (Glycerophosphoglycerol) | H2O + Glycerophosphoglycerol -> Glycerol-3-phosphate + Glycerol | cytosol | 3.1.4.46 | - | -
Lysophospholipase L1 (2-acylglycerophosphoglycerol, n-C14:0) (periplasm) | H2O + 1-Acyl-sn-glycero-3-phosphoglycerol tetradecanoyl -> H+ + Glycerophosphoglycerol + Myristic acid | cytosol | 3.1.1.5 | - | -
Lysophospholipase L1 (2-acylglycerophosphoglycerol, n-C14:1) (periplasm) | H2O + 1-Acyl-sn-glycero-3-phosphoglycerol tetradec-7-enoyl -> H+ + Glycerophosphoglycerol + tetradecenoate | cytosol | 3.1.1.5 | - | -
Lysophospholipase L1 (2-acylglycerophosphoglycerol, n-C16:0) (periplasm) | H2O + 1-Acyl-sn-glycero-3-phosphoglycerol hexadecanoyl -> H+ + Palmitate + Glycerophosphoglycerol | cytosol | 3.1.1.5 | - | -
Lysophospholipase L1 (2-acylglycerophosphoglycerol, n-C16:1) (periplasm) | H2O + 1-Acyl-sn-glycero-3-phosphoglycerol hexadec-9-enoyl -> H+ + Glycerophosphoglycerol + hexadecenoate | cytosol | 3.1.1.5 | - | -
Lysophospholipase L1 (2-acylglycerophosphoglycerol, n-C18:0) (periplasm) | H2O + 1-Acyl-sn-glycero-3-phosphoglycerol octadecanoyl -> H+ + ocdca + Glycerophosphoglycerol | cytosol | 3.1.1.5 | - | -
Lysophospholipase L1 (2-acylglycerophosphoglycerol, n-C18:1) (periplasm) | H2O + 1-Acyl-sn-glycero-3-phosphoglycerol octadec-11-enoyl -> H+ + Glycerophosphoglycerol + octadecenoate | cytosol | 3.1.1.5 | - | -
Lysophospholipase L2 (2-acylglycerophosphotidate, n-C12:0) | H2O + 2-dodecanoyl-sn-glycerol 3-phosphate -> H+ + Glycerol-3-phosphate + ddca | cytosol | 3.1.1.5 | - | -
Lysophospholipase L2 (2-acylglycerophosphotidate, n-C14:0) | H2O + 2-tetradecanoyl-sn-glycerol 3-phosphate -> H+ + Glycerol-3-phosphate + Myristic acid | cytosol | 3.1.1.5 | - | -
Lysophospholipase L2 (2-acylglycerophosphotidate, n-C14:1) | H2O + 2-tetradec-7-enoyl-sn-glycerol 3-phosphate -> H+ + Glycerol-3-phosphate + tetradecenoate | cytosol | 3.1.1.5 | - | -
Lysophospholipase L2 (2-acylglycerophosphotidate, n-C16:0) | H2O + 2-hexadecanoyl-sn-glycerol 3-phosphate -> H+ + Glycerol-3-phosphate + Palmitate | cytosol | 3.1.1.5 | - | -
Lysophospholipase L2 (2-acylglycerophosphotidate, n-C16:1) | H2O + 2-hexadec-9-enoyl-sn-glycerol 3-phosphate -> H+ + Glycerol-3-phosphate + hexadecenoate | cytosol | 3.1.1.5 | - | -
Lysophospholipase L2 (2-acylglycerophosphotidate, n-C18:0) | H2O + 2-octadecanoyl-sn-glycerol 3-phosphate -> H+ + Glycerol-3-phosphate + ocdca | cytosol | 3.1.1.5 | - | -
Lysophospholipase L2 (2-acylglycerophosphotidate, n-C18:1) | H2O + 2-octadec-11-enoyl-sn-glycerol 3-phosphate -> H+ + Glycerol-3-phosphate + octadecenoate | cytosol | 3.1.1.5 | - | -
Lysophospholipase L2 (2-acylglycerophosphoethanolamine, n-C12:0) | H2O + 2-Acyl-sn-glycero-3-phosphoethanolamine dodecanoyl -> H+ + Glycerophosphoethanolamine + ddca | cytosol | 3.1.1.5 | - | -
Lysophospholipase L2 (2-acylglycerophosphoethanolamine, n-C14:0) | H2O + 2-Acyl-sn-glycero-3-phosphoethanolamine tetradecanoyl -> H+ + Glycerophosphoethanolamine + Myristic acid | cytosol | 3.1.1.5 | - | -
Lysophospholipase L2 (2-acylglycerophosphoethanolamine, n-C14:1) | H2O + 2-Acyl-sn-glycero-3-phosphoethanolamine tetradec-7-enoyl -> H+ + Glycerophosphoethanolamine + tetradecenoate | cytosol | 3.1.1.5 | - | -
Lysophospholipase L2 (2-acylglycerophosphoethanolamine, n-C16:0) | H2O + 2-Acyl-sn-glycero-3-phosphoethanolamine (n-C16:0) -> H+ + Palmitate + Glycerophosphoethanolamine | cytosol | 3.1.1.5 | - | -
Lysophospholipase L2 (2-acylglycerophosphoethanolamine, n-C16:1) | H2O + 2-Acyl-sn-glycero-3-phosphoethanolamine hexadec-9-enoyl -> H+ + Glycerophosphoethanolamine + hexadecenoate | cytosol | 3.1.1.5 | - | -
Lysophospholipase L2 (2-acylglycerophosphoethanolamine, n-C18:0) | H2O + 2-Acyl-sn-glycero-3-phosphoethanolamine (n-C18:0) -> H+ + Glycerophosphoethanolamine + ocdca | cytosol | 3.1.1.5 | - | -
Lysophospholipase L2 (2-acylglycerophosphoethanolamine, n-C18:1) | H2O + 2-Acyl-sn-glycero-3-phosphoethanolamine octadec-11-enoyl -> H+ + Glycerophosphoethanolamine + octadecenoate | cytosol | 3.1.1.5 | - | -
Lysophospholipase L2 (2-acylglycerophosphoglycerol, n-C12:0) | H2O + 2-Acyl-sn-glycero-3-phosphoglycerol dodecanoyl -> H+ + ddca + Glycerophosphoglycerol | cytosol | 3.1.1.5 | - | -
Lysophospholipase L2 (2-acylglycerophosphoglycerol, n-C14:0) | H2O + 2-Acyl-sn-glycero-3-phosphoglycerol tetradecanoyl -> H+ + Glycerophosphoglycerol + Myristic acid | cytosol | 3.1.1.5 | - | -
Lysophospholipase L2 (2-acylglycerophosphoglycerol, n-C14:1) | H2O + 2-Acyl-sn-glycero-3-phosphoglycerol tetradec-7-enoyl -> H+ + Glycerophosphoglycerol + tetradecenoate | cytosol | 3.1.1.5 | - | -
Lysophospholipase L2 (2-acylglycerophosphoglycerol, n-C16:0) | H2O + 2-Acyl-sn-glycero-3-phosphoglycerol hexadecanoyl -> H+ + Palmitate + Glycerophosphoglycerol | cytosol | 3.1.1.5 | - | -
Lysophospholipase L2 (2-acylglycerophosphoglycerol, n-C16:1) | H2O + 2-Acyl-sn-glycero-3-phosphoglycerol hexadec-9-enoyl -> H+ + Glycerophosphoglycerol + hexadecenoate | cytosol | 3.1.1.5 | - | -
Lysophospholipase L2 (2-acylglycerophosphoglycerol, n-C18:0) | H2O + 2-Acyl-sn-glycero-3-phosphoglycerol octadecanoyl -> H+ + ocdca + Glycerophosphoglycerol | cytosol | 3.1.1.5 | - | -
Lysophospholipase L2 (2-acylglycerophosphoglycerol, n-C18:1) | H2O + 2-Acyl-sn-glycero-3-phosphoglycerol octadec-11-enoyl -> H+ + Glycerophosphoglycerol + octadecenoate | cytosol | 3.1.1.5 | - | -
Lysyl-tRNA synthetase | ATP + L-Lysine + H+ + tRNA(Lys) -> PPi + AMP + L-Lysine-tRNA (Lys) | cytosol | 6.1.1.6 | - | -
murein L,D-carboxypeptidase (murein5px4p) (periplasm) | H2O + two disacharide linked murein units, pentapeptide crosslinked tetrapeptide (A2pm->D-ala) (middle of chain) <-> Ala-Ala + two disacharide linked murein units, tripeptide crosslinked tetrapeptide (A2pm->D-ala) (middle of chain) | cytosol | 3.4.17.13 | - | -
murein L,D-carboxypeptidase (murein5p5p) (periplasm) | H2O + two linked disacharide pentapeptide murein units (uncrosslinked, middle of chain) <-> Ala-Ala + two linked disacharide pentapeptide and tripeptide murein units (uncrosslinked, middle of chain) | cytosol | 3.4.17.13 | - | -
murein L,D-carboxypeptidase (murein5px3p) (periplasm) | H2O + two disacharide linked murein units, pentapeptide corsslinked tripeptide (A2pm->A2pm) (middle of chain) <-> Ala-Ala + two disacharide linked murein units, tripeptide crosslinked tripeptide (A2pm->A2pm) (middle of chain) | cytosol | 3.4.17.13 | - | -
5'-nucleotidase (dIMP) | H2O + dIMP -> Phosphate + H+ + Deoxyinosine | cytosol | 3.1.3.5 | - | -
Nucleoside triphosphate tripolyhydrolase | H2O + GTP -> H+ + Guanosine + Triphosphate | cytosol | 3.1.5.1 | - | -
phosphoadenylyl-sulfate reductase (glutaredoxin) | 3-phosphoadenylylsulfate + glutaredoxin (reduced) -> Adenosine 3-5-bisphosphate + Sulfite + glutaredoxin (oxidized) | cytosol | 1.8.4.8 | - | -
Adenosine 3',5'-bisphosphate 3'(2')-phosphohydrolase | H2O + Adenosine 3-5-bisphosphate -> Phosphate + AMP + H+ | cytosol | 3.1.3.7 | - | -
polyphosphate kinase | ATP + Phosphate + H+ <-> ADP + PPi | cytosol | 2.7.4.1 | - | -
UDP-N-acetyl-D-glucosamine pyrophosphohydrolase (periplasm) | H2O + UDP-N-acetylglucosamine -> UMP + N-Acetyl-D-glucosamine1-phosphate | cytosol | 3.6.1.45 | - | -
UDPgalactose pyrophosphohydrolase | H2O + UDP-galactose -> UMP + D-Galactose 1-phosphate | cytosol | 3.6.1.45 | - | -
UDP-D-glucuronate pyrophosphohydrolase (periplasm) | H2O + UDPglucuronate -> UMP + D-Glucuronate 1-phosphate | cytosol | 3.6.1.45 | - | -
1,4-alpha-glucan branching enzyme | Amylose <-> Glycogen | cytosol | 2.4.1.18 | - | -
cpd00155 phosphorylase | Phosphate + H+ + Glycogen <-> Glucose-1-phosphate + glycogen(n-1) | cytosol | 2.4.1.1 | - | -
glycogen phosphorylase | Phosphate + H+ + branching glycogen <-> Glucose-1-phosphate + glycogen(n-1)branch | cytosol | 2.4.1.1 | - | -
glycogen synthase (ADPGlc) | ADPglucose + glycogen(n-1) <-> ADP + Glycogen | cytosol | 2.4.1.21 | - | -
1,4-alpha-glucan branching enzyme (glycogen -> bglycogen) | Glycogen <-> branching glycogen | cytosol | 2.4.1.18 | - | -
glutamate-5-semialdehyde dehydrogenase | NADH + L-Glutamyl 5-phosphate <-> NAD + Phosphate + L-Glutamate5-semialdehyde | cytosol | 1.2.1.41 | - | -
fatty-acid--CoA ligase (n-C26:0), peroxisomal | ATP + CoA + H+ + hexacosanoate -> PPi + AMP + Hexacosanoyl-CoA | cytosol | 6.2.1.3 | - | -
fatty-acid--CoA ligase (n-C24:0), peroxisomal | ATP + CoA + H+ + tetracosanoate -> PPi + AMP + Lignoceroyl-CoA | cytosol | 6.2.1.3 | - | -
fatty-acid--CoA ligase (octadecynoate) | ATP + CoA + H+ + octadecynoate -> PPi + AMP + Octadecynoyl-CoA | cytosol | 6.2.1.3 | - | -
biotin synthase | S + Dethiobiotin -> 2 H+ + BIOT | cytosol | 2.8.1.6 | - | -
4-amino-5-hydroxymethyl-2-methylpyrimidine synthetase | AIR -> Phosphate + Glycolaldehyde + Toxopyrimidine | cytosol | - | - | -
cytosine 5-methyltransferase | S-Adenosyl-L-methionine + Cytosine -> S-Adenosyl-homocysteine + H+ + 5-Methylcytosine | cytosol | 2.1.1.37 | - | -
alpha-amylase | Starch <-> Dextrin | cytosol | 3.2.1.1 | - | -
xylan 1,4-beta-xylosidase | H2O + 1,4-beta-D-Xylan <-> Xylose | cytosol | 3.2.1.37 | - | -
fatty-acid--CoA ligase (Iso-C16:1) | ATP + CoA + Fatty acid (Iso-C16:1) -> PPi + AMP + Iso-C16:1 CoA | cytosol | 6.2.1.3 | - | -
fatty-acid--CoA ligase (anteiso-C17:1) | ATP + CoA + Fatty acid (Anteiso-C17:1) -> PPi + AMP + Anteiso-C17:1 CoA | cytosol | 6.2.1.3 | - | -
fatty-acid--CoA ligase (Iso-C17:1) | ATP + CoA + Fatty acid (Iso-C17:1) -> PPi + AMP + Iso-C17:1 CoA | cytosol | 6.2.1.3 | - | -
dCMP deaminase (CMP) | H2O + CMP + H+ -> NH3 + UMP | cytosol | 3.5.4.12 | - | -
NAD kinase (GTP) | NAD + GTP -> NADP + GDP | cytosol | 2.7.1.23 | - | -
NAD kinase (dGTP) | NAD + dGTP -> NADP + dGDP | cytosol | 2.7.1.23 | - | -
NAD kinase (dTTP) | NAD + TTP -> NADP + dTDP | cytosol | 2.7.1.23 | - | -
cob(I)alamin adenosyltransferase | H2O + ATP + Cbl <-> Phosphate + PPi + Calomide | cytosol | 2.5.1.17 | - | -
isoheptadecanoyl-Diacylglycerol kinase | ATP + 1,2-Diisoheptadecanoyl-sn-glycerol -> ADP + 1,2-diisoheptadecanoyl-sn-glycerol 3-phosphate | cytosol | 2.7.1.107 | - | -
anteisoheptadecanoyl-Diacylglycerol kinase | ATP + 1,2-Dianteisoheptadecanoyl-sn-glycerol -> ADP + 1,2-dianteisoheptadecanoyl-sn-glycerol 3-phosphate | cytosol | 2.7.1.107 | - | -
isotetradecanoyl-Diacylglycerol kinase | ATP + 1,2-Diisotetradecanoyl-sn-glycerol -> ADP + 1,2-diisotetradecanoyl-sn-glycerol 3-phosphate | cytosol | 2.7.1.107 | - | -
isopentadecanoyl-Diacylglycerol kinase | ATP + 1,2-Diisopentadecanoyl-sn-glycerol -> ADP + 1,2-diisopentadecanoyl-sn-glycerol 3-phosphate | cytosol | 2.7.1.107 | - | -
anteisopentadecanoyl-Diacylglycerol kinase | ATP + 1,2-Dianteisopentadecanoyl-sn-glycerol -> ADP + 1,2-dianteisopentadecanoyl-sn-glycerol 3-phosphate | cytosol | 2.7.1.107 | - | -
isohexadecanoyl-Diacylglycerol kinase | ATP + 1,2-Diisohexadecanoyl-sn-glycerol -> ADP + 1,2-diisohexadecanoyl-sn-glycerol 3-phosphate | cytosol | 2.7.1.107 | - | -
fatty-acid--CoA ligase (Iso-C14:0) | ATP + CoA + H+ + fa1 -> PPi + AMP + Iso-C14:0 CoA | cytosol | 6.2.1.3 | - | -
fatty-acid--CoA ligase (anteiso-C15:0) | ATP + CoA + H+ + fa4 -> PPi + AMP + Anteiso-C15:0 CoA | cytosol | 6.2.1.3 | - | -
fatty-acid--CoA ligase (Iso-C15:0) | ATP + CoA + H+ + fa3 -> PPi + AMP + Iso-C15:0 CoA | cytosol | 6.2.1.3 | - | -
fatty-acid--CoA ligase (Iso-C16:0) | ATP + CoA + H+ + fa6 -> PPi + AMP + Iso-C16:0 CoA | cytosol | 6.2.1.3 | - | -
fatty-acid--CoA ligase (anteiso-C17:0) | ATP + CoA + H+ + fa12 -> PPi + AMP + Anteiso-C17:0 CoA | cytosol | 6.2.1.3 | - | -
fatty-acid--CoA ligase (Iso-C17:0) | ATP + CoA + H+ + fa11 -> PPi + AMP + Iso-C17:0 CoA | cytosol | 6.2.1.3 | - | -
S-Adenosyl-L-methionine:tRNA (guanine-N1-)-methyltransferase | S-Adenosyl-L-methionine + tRNA guanine -> S-Adenosyl-homocysteine + H+ + tRNA containing N1-methylguanine | cytosol | 2.1.1.31 | - | -
S-Adenosyl-L-methionine:tRNA (guanine-N7-)-methyltransferase | S-Adenosyl-L-methionine + tRNA guanine -> S-Adenosyl-homocysteine + tRNA containing N7-methylguanine | cytosol | 2.1.1.33 | - | -
rxn11599 | H2O + Penicillin G -> H+ + Benzylpenicilloic acid | cytosol | 3.5.2.6 | - | -
ferrochelatase | Fe2+ + Protoporphyrin <-> Heme + 2 H+ | cytosol | - | - | -
3-Hydroxybutyryl-CoA-hydratase | H2O + Crotonyl-CoA <-> 3-Hydroxybutyryl-CoA | cytosol | - | - | -
3-Hydroxybutyryl-CoA-reductase | NAD + 3-Hydroxybutyryl-CoA <-> NADH + H+ + Acetoacetyl-CoA | cytosol | - | - | -
ferredoxin-NADP reductase | NADP + H+ + ferrodoxin (reduced form 4:2) <-> NADPH + ferrodoxin (oxidized form 4:2) | cytosol | 1.18.1.2 | - | -
Spermidine dehydrogenase | 4-Aminobutanal + 1,3-Propanediamine + FADH2 -> H2O + FAD + Spermidine | cytosol | - | - | -
Peptidoglycan subunit synthesis | 2 Undecaprenyl-diphospho-N-acetylmuramoyl--N-acetylglucosamine-L-ala-D-glu-meso-2-6-diaminopimeloyl-D-ala-D-ala -> 2 H+ + 2 Bactoprenyl diphosphate + two linked disacharide pentapeptide murein units (uncrosslinked, middle of chain) | cytosol | - | - | -
ATP:N-acetyl-D-hexosamine 1-phosphotransferase | ATP + N-Acetyl-D-hexosamine <-> ADP + N-Acetyl-alpha-D-hexosamine 1-phosphate | cytosol | 2.7.1.162 | - | -
[enzyme]-S-sulfanylcysteine:tRNA-uridine sulfurtransferase(ATP-hydrolysing) | ATP + tRNA uridine + C15812 <-> PPi + AMP + C15811 + tRNA containing s2U | cytosol | 2.8.1.4 | - | -